# Glycerolipid metabolism - Alteromonas australica H 17
KEGG pathway aal00561
Organism: Alteromonas australica H 17 (Prokaryotes > Bacteria > other Gammaproteobacteria > Alteromonas)
Projected from a reference pathway through KEGG orthologs, so not all of it need apply to this organism.
Class: Metabolism > Lipid metabolism

Acylglycerol degradation (module M00098, partly present):
1) Triacylglycerol => 1,2-Diacyl-sn-glycerol. Triacylglycerol + H2O <=> 1,2-Diacyl-sn-glycerol + Fatty acid (R02250, EC 3.1.1.3). Catalysed by TAG lipase / steryl ester hydrolase / phospholipase A2 / LPA acyltransferase: EP13_12110.
2) 1,2-Diacyl-sn-glycerol => 1-Acylglycerol. 1,2-Diacyl-sn-glycerol + H2O <=> 1-Acylglycerol + Fatty acid (R02687, EC 3.1.1.3). Catalysed by TAG lipase / steryl ester hydrolase / phospholipase A2 / LPA acyltransferase: EP13_12110.
3) 1-Acylglycerol => Glycerol. Reaction R01351. No gene is listed for this step.

Further reactions:
- sn-Glycerol 3-phosphate => 1-Acyl-sn-glycerol 3-phosphate. sn-Glycerol 3-phosphate + Acyl-CoA <=> 1-Acyl-sn-glycerol 3-phosphate + CoA (R00851, EC 2.3.1.15). Catalysed by glycerol-3-phosphate O-acyltransferase: EP13_18875.
- 1-Acyl-sn-glycerol 3-phosphate => Phosphatidate. Phosphatidate + CoA <=> 1-Acyl-sn-glycerol 3-phosphate + Acyl-CoA (R02241, EC 2.3.1.51). Catalysed by 1-acyl-sn-glycerol-3-phosphate acyltransferase: EP13_15285; TAG lipase / steryl ester hydrolase / phospholipase A2 / LPA acyltransferase: EP13_12110.
- 1,2-Diacyl-sn-glycerol => Triacylglycerol. Triacylglycerol + CoA <=> 1,2-Diacyl-sn-glycerol + Acyl-CoA (R02251, EC 2.3.1.20). Catalysed by wax synthase / diacylglycerol O-acyltransferase: EP13_12095.
- Glycerol => sn-Glycerol 3-phosphate. ATP + Glycerol <=> ADP + sn-Glycerol 3-phosphate (R00847, EC 2.7.1.30). Catalysed by glycerol kinase: EP13_01180.
- Acyl phosphate + sn-Glycerol 3-phosphate => 1-Acyl-sn-glycerol 3-phosphate. Acyl phosphate + sn-Glycerol 3-phosphate <=> 1-Acyl-sn-glycerol 3-phosphate + Orthophosphate (R12241, EC 2.3.1.275). Catalysed by acyl phosphate:glycerol-3-phosphate acyltransferase: EP13_03445.
- 1,2-Diacyl-sn-glycerol => Phosphatidate. ATP + 1,2-Diacyl-sn-glycerol <=> ADP + Phosphatidate (R02240, EC 2.7.1.107). Catalysed by diacylglycerol kinase (ATP): EP13_10120; diacylglycerol kinase (ATP): EP13_09245.
- Digalactosyl-diacylglycerol => 1,2-Diacyl-3-beta-D-galactosyl-sn-glycerol. Digalactosyl-diacylglycerol + H2O <=> 1,2-Diacyl-3-beta-D-galactosyl-sn-glycerol + D-Galactose (R04470, EC 3.2.1.22). Catalysed by alpha-galactosidase: EP13_01155.
- D-Glyceraldehyde <=> D-Glycerate. D-Glyceraldehyde + NAD+ + H2O <=> D-Glycerate + NADH + H+ (R01752, EC 1.2.1.3). Catalysed by aldehyde dehydrogenase (NAD+): EP13_02630, EP13_17940.
- D-Glycerate => 3-Phospho-D-glycerate. ATP + D-Glycerate <=> ADP + 3-Phospho-D-glycerate (R01514, EC 2.7.1.31). Catalysed by D-glycerate 3-kinase: EP13_10730.
- Acyl-[acyl-carrier protein] => Acyl phosphate. Acyl-[acyl-carrier protein] + Orthophosphate <=> Acyl phosphate + Acyl-carrier protein (R12240, EC 2.3.1.274). Catalysed by phosphate acyltransferase: EP13_08540.
